MapMan bin: Protein modification > phosphorylation > TKL protein kinase superfamily > LRR-X protein kinase families > protein kinase (LRR-Xc)
Species: Triticum aestivum
Database: MapMan bin assignment (PLAZA 5.0)
Identifier: 18.4.1.10.3
Parent bin: Protein modification > phosphorylation > TKL protein kinase superfamily > LRR-X protein kinase families

Genes assigned to this bin (5):
LOC123060678, LOC123069209, LOC123077730, LOC123111016, LOC123120045
